One subsystem of EMBL GEMs Bacillus novalis FJAT 14227, a genome-scale metabolic model of Bacillus novalis FJAT 14227: 17 reactions and 13 genes.
The model file names no subsystems; reactions are grouped by the subsystem or pathway that their identifiers have in BiGG, VMH, KEGG or MetaCyc, so a group may be only a fragment of its pathway.

1. 1 2 dihydroxy 3 keto 5 methylthiopentene dioxygenase  2 keto 4 methylthiobutyrate
   O2 + 1 2 dihydroxy 3 keto 5 methylthiopentene -> Formate + 2-keto-4-methylthiobutyrate  (cytosol)
   Genes: WP_066084763.1

2. Homoserine O trans acetylase, EC 2.3.1.31
   Acetyl-CoA + L-Homoserine <-> Coenzyme A + O Acetyl L homoserine  (cytosol)
   Genes: WP_066089081.1 or WP_066091483.1

3. O acetylhomoserine  thiol  lyase, EC 2.5.1.49
   Hydrogen sulfide + O Acetyl L homoserine -> Acetate + H+ + L-Homocysteine  (cytosol)
   Genes: WP_066091483.1

4. Methionine synthase, EC 2.1.1.13
   5-Methyltetrahydrofolate + L-Homocysteine -> H+ + L-Methionine + 5,6,7,8-Tetrahydrofolate  (cytosol)
   Genes: WP_066091177.1 or WP_066091346.1

5. Methionine adenosyltransferase, EC 2.5.1.6
   ATP + H2O + L-Methionine -> S-Adenosyl-L-methionine + Phosphate + Diphosphate  (cytosol)
   Genes: WP_066091021.1

6. Cytosine 5 methyltransferase, EC 2.1.1.37
   S-Adenosyl-L-methionine + Cytosine <-> S-Adenosyl-L-homocysteine + H+ + 5-Methylcytosine  (cytosol)

7. S-adenosylhomocysteine nucleosidase, EC 3.2.2.9
   S-Adenosyl-L-homocysteine + H2O -> Adenine + S-Ribosyl-L-homocysteine  (cytosol)
   Genes: WP_066090327.1 or WP_066147935.1

8. S-ribosylhomocysteine cleavage enzyme, EC 4.4.1.21
   S-Ribosyl-L-homocysteine -> 4,5-dihydroxy-2,3-pentanedione + L-Homocysteine  (cytosol)
   Genes: WP_024030136.1

9. 4,5-dihydroxy-2,3-pentanedione cyclization (spontaneous)
   4,5-dihydroxy-2,3-pentanedione -> H2O + 4-hydroxy-5-methyl-3(2H)-furanone  (cytosol)
   Genes: none (spontaneous)

10. Methionine g lyase, EC 4.4.1.11
   H2O + L-Methionine -> 2-Oxobutanoate + Ammonium + Methanethiol  (cytosol)
   Genes: WP_066090858.1

11. Homoserine O-succinyltransferase, EC 2.3.1.46
   L-Homoserine + Succinyl-CoA -> Coenzyme A + O-Succinyl-L-homoserine  (cytosol)
   Genes: WP_066089081.1

12. O-succinylhomoserine lyase (L-cysteine), EC 2.5.1.48
   L-Cysteine + O-Succinyl-L-homoserine -> L-Cystathionine + H+ + Succinate  (cytosol)
   Genes: WP_066091483.1

13. Cystathionine g lyase, EC 4.4.1.1
   L-Cystathionine + H2O -> 2-Oxobutanoate + L-Cysteine + Ammonium  (cytosol)
   Genes: WP_066090858.1

14. Cystathionine b-lyase, EC 4.4.1.8
   L-Cystathionine + H2O -> L-Homocysteine + Ammonium + Pyruvate  (cytosol)
   Genes: WP_066087528.1 or WP_066093274.1

15. O succinylhomoserine lyase  H2S, EC 2.5.1.-, 2.5.1.48
   Hydrogen sulfide + O-Succinyl-L-homoserine -> L-Homocysteine + Succinate  (cytosol)
   Genes: WP_066091341.1

16. O-succinylhomoserine lyase (H2S), EC 2.5.1.48
   Hydrogen sulfide + O-Succinyl-L-homoserine -> H+ + L-Homocysteine + Succinate  (cytosol)
   Genes: WP_066091483.1

17. O succinylhomoserine lyase  elimination   reversible, EC 4.2.99.9
   H2O + O-Succinyl-L-homoserine -> 2-Oxobutanoate + H+ + Ammonium + Succinate  (cytosol)
   Genes: WP_066091341.1

Genes: WP_066090327.1, WP_066147935.1, WP_066091483.1, WP_066090858.1, WP_066087528.1, WP_066093274.1, WP_066084763.1, WP_066089081.1, WP_066091021.1, WP_066091177.1, WP_066091346.1, WP_024030136.1, WP_066091341.1

Subsystem: Methionine Metabolism